DNA replication in Neptunomonas marina

Class: Genetic information processing. Proteins placed by automatic annotation (unreviewed entries).

Member: ribonucleoside-diphosphate reductase (EC 1.17.4.1). Genes: EOE65_16235 (A0A437Q4Q1)
  a 2'-deoxyribonucleoside 5'-diphosphate + [thioredoxin]-disulfide + H2O = a ribonucleoside 5'-diphosphate + [thioredoxin]-dithiol [RHEA:23252]
Other members. Genes: EOE65_16240 (A0A437Q4S3)
